# Retinol metabolism - Crassostrea virginica (eastern oyster)
KEGG pathway cvn00830
Organism: Crassostrea virginica (eastern oyster) (Eukaryotes > Animals > other Protostomes > Mollusks)
Derived from the reference map by orthology, which does not show that the pathway is active here.
Class: Metabolism > Metabolism of cofactors and vitamins

## Reactions
- beta-Carotene => Retinal. beta-Carotene + Oxygen <=> 2 Retinal (R00032, EC 1.13.11.63). Catalysed by beta-carotene 15,15'-dioxygenase: 111100534, 111102792.
- Retinal => Retinoate. Retinal + NAD+ + H2O <=> Retinoate + NADH + H+ (R02123, EC 1.2.1.36). Catalysed by retinal dehydrogenase: 111128910, 111130225.
- Retinoate => all-trans-18-Hydroxyretinoic acid. Retinoate + [Reduced NADPH---hemoprotein reductase] + Oxygen <=> all-trans-18-Hydroxyretinoic acid + [Oxidized NADPH---hemoprotein reductase] + H2O (R08390, EC 1.14.14.1, 1.14.14.-). Catalysed by cytochrome P450 family 2 subfamily C: 111099468, 111099985, 111137423; cytochrome P450 family 3 subfamily A: 111102272, 111111230, 111111879, 111111880, 111111883, 111111884, 111115967, 111119379, 111120211, 111121332, 111121956, 111121957, 111127588, 111127589, 111136547; cytochrome P450 family 26 subfamily A: 111100601, 111132391, 111136244, 111137627; cytochrome P450 family 2 subfamily C8: 111128571.
- Retinoate => all-trans-5,6-Epoxyretinoic acid. Retinoate + NADPH + H+ + Oxygen <=> all-trans-5,6-Epoxyretinoic acid + NADP+ + H2O (R08391, EC 1.14.14.1). Catalysed by cytochrome P450 family 3 subfamily A: 111102272, 111111230, 111111879, 111111880, 111111883, 111111884, 111115967, 111119379, 111120211, 111121332, 111121956, 111121957, 111127588, 111127589, 111136547.
- Retinoate => all-trans-4-Hydroxyretinoic acid. Retinoate + [Reduced NADPH---hemoprotein reductase] + Oxygen <=> all-trans-4-Hydroxyretinoic acid + [Oxidized NADPH---hemoprotein reductase] + H2O (R08392, EC 1.14.14.1, 1.14.14.-). Catalysed by cytochrome P450 family 2 subfamily C: 111099468, 111099985, 111137423; cytochrome P450 family 3 subfamily A: 111102272, 111111230, 111111879, 111111880, 111111883, 111111884, 111115967, 111119379, 111120211, 111121332, 111121956, 111121957, 111127588, 111127589, 111136547; cytochrome P450 family 26 subfamily A: 111100601, 111132391, 111136244, 111137627; cytochrome P450 family 2 subfamily C8: 111128571.
- 11-cis-Retinol => 11-cis-Retinyl palmitate. Palmitoyl-CoA + 11-cis-Retinol <=> CoA + 11-cis-Retinyl palmitate (R08381, EC 2.3.1.76). Catalysed by diacylglycerol O-acyltransferase 1: 111135236.
- 9-cis-Retinal => 9-cis-Retinoic acid. 9-cis-Retinal + NAD+ + H2O <=> 9-cis-Retinoic acid + NADH + H+ (R08385, EC 1.2.1.36). Catalysed by retinal dehydrogenase: 111128910, 111130225.
- 9-cis-Retinol <=> 9-cis-Retinal. 9-cis-Retinol + NADP+ <=> 9-cis-Retinal + NADPH + H+ (R08383, EC 1.1.1.-). Catalysed by dehydrogenase/reductase SDR family member 4: 111128239, 111128430; retinol dehydrogenase 12: 111115080, 111126058, 111131828, 111132036, 111134512, 111136728.
- Retinol <=> Retinal. Retinol + NAD+ <=> Retinal + NADH + H+ (R02124, EC 1.1.1.1, 1.1.1.105). Catalysed by S-(hydroxymethyl)glutathione dehydrogenase / alcohol dehydrogenase: 111118136, 111119958; retinol dehydrogenase 16: 111099118, 111123710, 111123713, 111136492; 17beta-estradiol 17-dehydrogenase / all-trans-retinol dehydrogenase (NAD+) / 3alpha(17beta)-hydroxysteroid dehydrogenase (NAD+): 111111885, 111114621; all-trans-retinol dehydrogenase (NAD+): 111114174, 111138494.
- Retinol => Retinyl ester. Acyl-CoA + Retinol <=> CoA + Retinyl ester (R02366, EC 2.3.1.76). Catalysed by diacylglycerol O-acyltransferase 1: 111135236.
- Retinol <=> Retinyl palmitate. Palmitoyl-CoA + Retinol <=> CoA + Retinyl palmitate (R02367, EC 2.3.1.76). Catalysed by diacylglycerol O-acyltransferase 1: 111135236.
- Retinol => all-trans-13,14-Dihydroretinol. all-trans-13,14-Dihydroretinol + Acceptor <=> Retinol + Reduced acceptor (R07163, EC 1.3.99.23). Catalysed by all-trans-retinol 13,14-reductase: 111135672, 111135685.
- Retinol <=> Retinal. Retinol + NADP+ <=> Retinal + NADPH + H+ (R08379, EC 1.1.1.300). Catalysed by short-chain dehydrogenase/reductase 3: 111132140; dehydrogenase/reductase SDR family member 4: 111128239, 111128430; retinol dehydrogenase 12: 111115080, 111126058, 111131828, 111132036, 111134512, 111136728; retinol dehydrogenase 13: 111131171.
- Retinol => all-trans-3,4-Didehydroretinol. Retinol + 2 Reduced adrenal ferredoxin + 2 H+ + Oxygen <=> all-trans-3,4-Didehydroretinol + 2 Oxidized adrenal ferredoxin + 2 H2O (R11952, EC 1.14.19.53). Catalysed by all-trans-retinol 3,4-desaturase: 111136095.
